TRNA-queuosine biosynthesis in Candidatus Aquarickettsia rohweri

Class: tRNA modification. Proteins placed by automatic annotation (unreviewed entries).

Member: tRNA-guanosine(34) preQ1 transglycosylase (EC 2.4.2.29). Genes: tgt (EIC27_01620, A0A3R9ZQS5)
  7-aminomethyl-7-carbaguanine + guanosine(34) in tRNA = 7-aminomethyl-7-carbaguanosine(34) in tRNA + guanine [RHEA:24104]
Member: S-adenosylmethionine:tRNA ribosyltransferase-isomerase (EC 2.4.99.17). Genes: queA (EIC27_04165, A0A429XIA8)
  7-aminomethyl-7-carbaguanosine(34) in tRNA + S-adenosyl-L-methionine = epoxyqueuosine(34) in tRNA + adenine + L-methionine + 2 H(+) [RHEA:32155]
Member: epoxyqueuosine reductase (EC 1.17.99.6). Genes: queH (EIC27_05845, A0A3R9ZIP8)
  epoxyqueuosine(34) in tRNA + AH2 = queuosine(34) in tRNA + A + H2O [RHEA:32159]
